# Galactose metabolism - Pseudomonas lalucatii
KEGG pathway plau00052
Organism: Pseudomonas lalucatii (Prokaryotes > Bacteria > other Gammaproteobacteria > Pseudomonas)
Genes are placed on KEGG's reference pathway by orthology. The organism may not use every step.
Only part of this genome's gene assignments is listed here.
Class: Metabolism > Carbohydrate metabolism

Reactions
alpha-D-Glucose <=> alpha-D-Glucose 6-phosphate. ATP + alpha-D-Glucose <=> ADP + alpha-D-Glucose 6-phosphate (R01786, EC 2.7.1.2). Catalysed by glucokinase: I0D68_21800.
D-Glucose 1-phosphate <=> UDP-glucose. UTP + D-Glucose 1-phosphate <=> Diphosphate + UDP-glucose (R00289, EC 2.7.7.9). Catalysed by UTP--glucose-1-phosphate uridylyltransferase: galU (I0D68_20685).
D-Glucose 1-phosphate <=> alpha-D-Glucose 6-phosphate (R00959, EC 5.4.2.2). Catalysed by phosphomannomutase / phosphoglucomutase: algC (I0D68_08605).
